MapMan bin: RNA processing > organelle machinery > pre-RNA splicing > plastidial RNA splicing > CFM-type splicing factor families > splicing factor (CFM4)
Species: Spirodela polyrhiza
Database: MapMan bin assignment (MapMan store resource 545)
Identifier: 16.6.1.1.1.5
Parent bin: RNA processing > organelle machinery > pre-RNA splicing > plastidial RNA splicing > CFM-type splicing factor families

Genes assigned to this bin (2):
- spipo10g0045600
- spipo16g0010400
